Methylglyoxal Metabolism in Lysobacter dokdonensis DS 58
Subsystem of EMBL GEMs Lysobacter dokdonensis DS 58, a genome-scale metabolic model of Lysobacter dokdonensis DS 58. It holds 4 reactions and 2 genes.
The model file names no subsystems; reactions are grouped by the subsystem or pathway that their identifiers have in BiGG, VMH, KEGG or MetaCyc, so a group may be only a fragment of its pathway.

1. Lacaldehyde reductase (R-propane-1,2-diol forming) (LCARR), EC 1.1.1.77
   H+ + D-Lactaldehyde + Nicotinamide adenine dinucleotide - reduced ⇌ (R)-Propane-1,2-diol + Nicotinamide adenine dinucleotide  (cytosol)

2. Methylglyoxal synthase (MGSA), EC 4.2.3.3
   Dihydroxyacetone phosphate → Methylglyoxal + Phosphate  (cytosol)
   Genes: none (spontaneous)

3. Aldose reductase (methylglyoxal) (ALR2), EC 1.1.1.-
   H+ + Methylglyoxal + Nicotinamide adenine dinucleotide phosphate - reduced → Acetol + Nicotinamide adenine dinucleotide phosphate  (cytosol)
   Genes: WP_036169564.1

4. Lactoylglutathione lyase (LGTHL), EC 4.4.1.5
   Reduced glutathione + Methylglyoxal → (R)-S-Lactoylglutathione  (cytosol)
   Genes: WP_036170762.1